One subsystem of Aeromonas_bestiarum_S11_bc11_testmultiplegenomes (TheMEMOLab/SalmonMicrobialGenomeAtlas_SMGA), a genome-scale metabolic model of Aeromonas bestiarum: 8 reactions and 12 genes.

reaction | equation | compartment | EC | gene rule | PMID
(5-Glutamyl)-peptide:amino-acid 5-glutamyltransferase | L-3-Cyanoalanine + L-glutamate + H+ <-> gamma-Glutamyl-beta-cyanoalanine + H2O | cytosol | - | Aeromonas_bestiarum_S11_bc11__testmultiplegenomes.RAST.CDS.1652 | -
(5-Glutamyl)-peptide:amino-acid 5-glutamyltransferase | L-3-Cyanoalanine + L-glutamate + 2 H+ -> gamma-Glutamyl-3-aminopropiononitrile + CO2 + H2O | cytosol | - | Aeromonas_bestiarum_S11_bc11__testmultiplegenomes.RAST.CDS.1652 | -
Alanyl Aminopeptidase (Cys-Gly) | L-cysteinylglycine + H2O -> L-cysteine + Glycine | cytosol | 3.4.11.1, 3.4.11.2, 3.4.11.23 | Aeromonas_bestiarum_S11_bc11__testmultiplegenomes.RAST.CDS.3690 or Aeromonas_bestiarum_S11_bc11__testmultiplegenomes.RAST.CDS.3133 or Aeromonas_bestiarum_S11_bc11__testmultiplegenomes.RAST.CDS.2488 or Aeromonas_bestiarum_S11_bc11__testmultiplegenomes.RAST.CDS.4224 or Aeromonas_bestiarum_S11_bc11__testmultiplegenomes.RAST.CDS.3133 or (Aeromonas_bestiarum_S11_bc11__testmultiplegenomes.RAST.CDS.2119 or Aeromonas_bestiarum_S11_bc11__testmultiplegenomes.RAST.CDS.2120) | -
Gamma-Glutamylcysteine Synthetase | ATP + L-cysteine + L-glutamate -> ADP + gamma-L-Glutamyl-L-cysteine + H+ + phosphate | cytosol | 6.3.2.2 | Aeromonas_bestiarum_S11_bc11__testmultiplegenomes.RAST.CDS.1083 | -
Glutathione Synthetase | ATP + gamma-L-Glutamyl-L-cysteine + Glycine -> ADP + Reduced glutathione + H+ + phosphate | cytosol | 6.3.2.3 | Aeromonas_bestiarum_S11_bc11__testmultiplegenomes.RAST.CDS.1572 | -
Glutathione Peroxidase | 2 Reduced glutathione + Hydrogen peroxide -> Oxidized glutathione + 2 H2O | cytosol | - | Aeromonas_bestiarum_S11_bc11__testmultiplegenomes.RAST.CDS.1003 or Aeromonas_bestiarum_S11_bc11__testmultiplegenomes.RAST.CDS.2581 | -
glutathione disulfide reductase | 2 Reduced glutathione + NADP+ <-> Oxidized glutathione + H+ + NADPH | cytosol | - | Aeromonas_bestiarum_S11_bc11__testmultiplegenomes.RAST.CDS.437 | -
Gamma-glutamyltransferase | L-cysteinylglycine + L-glutamate -> Reduced glutathione + H2O | cytosol | - | Aeromonas_bestiarum_S11_bc11__testmultiplegenomes.RAST.CDS.1652 | -

Subsystem: Glutathione metabolism